Organism: Methanolobus halotolerans. Proteins placed by automatic annotation (unreviewed entries).

Sub-pathway: 2-hydroxy-3-oxobutyl phosphate from D-ribulose 5-phosphate
Step 1 of 1: 3,4-dihydroxy-2-butanone-4-phosphate synthase (EC 4.1.99.12). Genes: ribB (CUN85_02960, A0A4E0Q255)
  D-ribulose 5-phosphate = (2S)-2-hydroxy-3-oxobutyl phosphate + formate + H(+) [RHEA:18457]

Sub-pathway: riboflavin from 2-hydroxy-3-oxobutyl phosphate and 5-amino-6-(D-ribitylamino)uracil
Step 1 of 2: 6,7-dimethyl-8-ribityllumazine synthase (EC 2.5.1.78). Genes: ribH (CUN85_10945, A0A4E0PV81)
  (2S)-2-hydroxy-3-oxobutyl phosphate + 5-amino-6-(D-ribitylamino)uracil = 6,7-dimethyl-8-(1-D-ribityl)lumazine + phosphate + 2 H2O + H(+) [RHEA:26152]
Step 2 of 2: riboflavin synthase (EC 2.5.1.9). Genes: CUN85_10940 (A0A4E0QQG5)
  2 6,7-dimethyl-8-(1-D-ribityl)lumazine + H(+) = 5-amino-6-(D-ribitylamino)uracil + riboflavin [RHEA:20772]

Not placed at a step:
Member: 2,5-diamino-6-(ribosylamino)-4(3H)-pyrimidinone 5'-phosphate reductase (EC 1.1.1.302). Genes: CUN85_02775 (A0A4E0PXZ7)
  2,5-diamino-6-(1-D-ribitylamino)pyrimidin-4(3H)-one 5'-phosphate + NADP(+) = 2,5-diamino-6-(1-D-ribosylamino)pyrimidin-4(3H)-one 5'-phosphate + NADPH + H(+) [RHEA:27278]
  2,5-diamino-6-(1-D-ribitylamino)pyrimidin-4(3H)-one 5'-phosphate + NAD(+) = 2,5-diamino-6-(1-D-ribosylamino)pyrimidin-4(3H)-one 5'-phosphate + NADH + H(+) [RHEA:27274]

Pathway: riboflavin biosynthesis (cofactor biosynthesis) in Methanolobus halotolerans.
